Organism: Fuerstiella marisgermanici NH11, genome GCF_001983935.1 (Planctomycetota); 6 of 11 orthologous groups of one pathway present.

- Gdh, Glucose 1-dehydrogenase (COG1063; EC 1.1.1.47): Fuma_RS04860 (WP_077023150.1, 367 aa), Fuma_RS06295 (WP_077023385.1, 342 aa), Fuma_RS13995 (WP_077024676.1, 346 aa), Fuma_RS27555 (WP_229360755.1, 358 aa), Fuma_RS32245 (WP_077027733.1, 340 aa)
- Gld, Glucose 1-dehydrogenase (COG2303; EC 1.1.5.9): Fuma_RS12430 (WP_077024426.1, 542 aa)
- Gnl, Gluconolactonase (COG3386; EC 3.1.1.17): Fuma_RS00180 (WP_083731695.1, 343 aa), Fuma_RS05285 (WP_083731817.1, 870 aa), Fuma_RS26570 (WP_158521149.1, 290 aa), Fuma_RS27245 (WP_077026894.1, 305 aa), Fuma_RS32230 (WP_077027730.1, 371 aa), Fuma_RS34135 (WP_083731944.1, 585 aa)
- GntF, Gluconate kinase (COG1070; EC 2.7.1.12): Fuma_RS02035 (WP_077022661.1, 482 aa), Fuma_RS18725 (WP_077028407.1, 509 aa), Fuma_RS28915 (WP_077027175.1, 495 aa)
- Gad, Gluconate dehydratase (COG4948; EC 4.2.1.39): Fuma_RS00735 (WP_077022441.1, 402 aa), Fuma_RS01225 (WP_077022524.1, 425 aa), Fuma_RS03975 (WP_077023004.1, 457 aa), Fuma_RS10755 (WP_077024144.1, 488 aa), Fuma_RS11025 (WP_077024189.1, 411 aa), Fuma_RS12845 (WP_077024495.1, 373 aa), Fuma_RS16115 (WP_077025031.1, 377 aa), Fuma_RS24375 (WP_077026414.1, 368 aa), Fuma_RS26175 (WP_077026722.1, 351 aa), Fuma_RS28155 (WP_077027049.1, 392 aa), Fuma_RS28990 (WP_077027187.1, 419 aa)
- GckA, Glycerate 2-kinase (COG2379; EC 2.7.1.165): Fuma_RS31205 (WP_077027560.1, 447 aa)
Not found in this genome: GntK (COG3265), CutA (COG1529), CutB (COG1319), CutC (COG2080), GarK (COG1929)

Pathway or system: Non-phosphorylated Entner-Doudoroff pathway.
